2796361.3 (emmamglass/ProbioticsAndWomensHealth): Pyruvate metabolism
Organism: Kingella bonacorsii
12 reactions and 15 genes.
The model file names no subsystems; reactions are grouped by the subsystem or pathway that their identifiers have in BiGG, VMH, KEGG or MetaCyc, so a group may be only a fragment of its pathway.
Identifiers like koa:H3L93_00520 are KEGG genes, often of other species, which seem to stand in for this genome's matching genes.

reaction | equation | compartment | EC | gene rule | PMID
rxn00935_c: (S)-Malate:(acceptor) oxidoreductase | FAD + L-Malate ⇌ FADH2 + Oxaloacetate | cytosol | 1.1.5.4 | koa:H3L93_00520 | -
rxn32421_c: Phosphoenolpyruvate Carboxylase | CO2 + Phosphoenolpyruvate + H2O ⇌ Oxaloacetate + Phosphate + H+ | cytosol | 4.1.1.31 | koa:H3L93_09245 | -
rxn33079_c: Glyoxalase Ii | (R)-S-Lactoylglutathione + H2O ⇌ D-Lactate + GSH + H+ | cytosol | 3.1.2.6 | koa:H3L93_11800 or koa:H3L93_03585 or obt:OPIT5_22030 | -
rxn38132_c: (R)-S-Lactoylglutathione methylglyoxal-lyase (isomerizing) | (R)-S-Lactoylglutathione ⇌ 2-Oxopropanal + GSH | cytosol | 4.4.1.5 | afd:Alfi_1624 or koa:H3L93_12085 | -
rxn30364_c: (R)-Lactate:ferricytochrome-c 2-oxidoreductase | 2 Cytochrome c3+ + D-Lactate ⇌ Pyruvate + 2 H+ + 2 Cytochrome c2+ | cytosol | 1.1.2.4 | rle:RL0959 | -
rxn35452_c: L-Lactate Dehydrogenase (Ferricytochrome) | L-Lactate + 2 Cytochrome c3+ ⇌ Pyruvate + 2 H+ + 2 Cytochrome c2+ | cytosol | 1.1.2.3 | koa:H3L93_06600 | -
rxn27983_c: Malate Dehydrogenase (Oxaloacetate Decarboxylating) (Nadp+) | NADP + L-Malate ⇌ NADPH + CO2 + Pyruvate | cytosol | 1.1.1.40 | koa:H3L93_05065 | -
rxn33266_c: ATP:pyruvate, water phosphotransferase | H2O + ATP + Pyruvate → Phosphate + AMP + Phosphoenolpyruvate + 3 H+ | cytosol | 2.7.9.2 | koa:H3L93_10435 | -
rxn01667_c: NTP:pyruvate O2-phosphotransferase | NTP + Pyruvate ⇌ NDP + Phosphoenolpyruvate + H+ | cytosol | 2.7.1.40 | koa:H3L93_00980 | -
rxn37872_c: 'malic' enzyme | NAD + L-Malate ⇌ NADH + CO2 + Pyruvate | cytosol | 1.1.1.38, 1.1.1.39 | cac:CA_C1589 | -
rxn34235_c: D-Lactate Dehydrogenase | NAD + D-Lactate ⇌ NADH + Pyruvate + H+ | cytosol | 1.1.1.28 | koa:H3L93_02030 | -
rxn30335_c: Acetyl-CoA hydrolase | H2O + Acetyl-CoA → CoA + Acetate + H+ | cytosol | 3.1.2.1 | aex:Astex_0115 | -